Organism: Serratia ficaria. Proteins placed by automatic annotation (unreviewed entries).

Member: phosphatidylglycerol--prolipoprotein diacylglyceryl transferase (EC 2.5.1.145). Genes: lgt (SAMEA4384070_03943, A0A240CAM9)
  L-cysteinyl-[prolipoprotein] + a 1,2-diacyl-sn-glycero-3-phospho-(1'-sn-glycerol) = an S-1,2-diacyl-sn-glyceryl-L-cysteinyl-[prolipoprotein] + sn-glycerol 1-phosphate + H(+) [RHEA:56712]

Pathway: lipoprotein biosynthesis (diacylglyceryl transfer) (protein modification) in Serratia ficaria.
